Pentose phosphate pathway in Agromyces aureus

Class: Carbohydrate degradation. Proteins placed by automatic annotation (unreviewed entries).

Sub-pathway: D-glyceraldehyde 3-phosphate and beta-D-fructose 6-phosphate from D-ribose 5-phosphate and D-xylulose 5-phosphate (non-oxidative stage)
Step 2 of 3: transaldolase (EC 2.2.1.2). Genes: tal (ATC03_09745, A0A191WFK6)
  D-sedoheptulose 7-phosphate + D-glyceraldehyde 3-phosphate = D-erythrose 4-phosphate + beta-D-fructose 6-phosphate [RHEA:17053]

Sub-pathway: D-ribulose 5-phosphate from D-glucose 6-phosphate (oxidative stage)
Step 1 of 3: glucose-6-phosphate dehydrogenase (NADP(+)) (EC 1.1.1.49); glucose-6-phosphate dehydrogenase [NAD(P)(+)] (EC 1.1.1.363). Genes: zwf (ATC03_09735, A0A191WFG0)
  D-glucose 6-phosphate + NADP(+) = 6-phospho-D-glucono-1,5-lactone + NADPH + H(+) [RHEA:15841]
Step 2 of 3: 6-phosphogluconolactonase (EC 3.1.1.31). Genes: pgl (ATC03_09725, A0A191WF99)
  6-phospho-D-glucono-1,5-lactone + H2O = 6-phospho-D-gluconate + H(+) [RHEA:12556]
Step 3 of 3: phosphogluconate dehydrogenase (NADP(+)-dependent, decarboxylating) (EC 1.1.1.44). Genes: ATC03_06820 (A0A191WKP5)
  6-phospho-D-gluconate + NADP(+) = D-ribulose 5-phosphate + CO2 + NADPH [RHEA:10116]
